Organism: Mus musculus (translated from human by orthology)
Evidence: text mining, prediction, high-throughput screens or automatic expansion of pathway diagrams; not curated as such by hand

Text-mined or predicted regulation:
Tp53 (Cellular tumor antigen p53) induces transcription of [this gene product] [GEREDB; PMID 9556576]
Transcription factors without a cited paper, each regulates transcription of [this gene product]: Cebpa, Egr1, Ets1, Foxa1, Hnf4a [PAZAR, DoRothEA confidence D]; Ctcf [ARACNe-GTEx, PAZAR, DoRothEA confidence D]; E2f1 [ENCODE-proximal]; E2f4, Znf263 [ENCODE-proximal, PAZAR, DoRothEA confidence D]; Mbd2, Nfatc1, Stat5a, Tcf3 [ReMap, DoRothEA confidence D]

Target: Tfdp1
Identifier: Q08639
Protein name: Transcription factor Dp-1